One subsystem of EMBL GEMs Thermaerobacter marianensis DSM 12885, a genome-scale metabolic model of Thermaerobacter marianensis DSM 12885: 97 reactions and 49 genes.
The model file names no subsystems; reactions are grouped by the subsystem or pathway that their identifiers have in BiGG, VMH, KEGG or MetaCyc, so a group may be only a fragment of its pathway.

1. 1,2 diacylglycerol transport via flipping (periplasm to cytoplasm, n-C12:0)
   1,2-Diacyl-sn-glycerol (didodecanoyl, n-C12:0) [periplasm] => 1,2-Diacyl-sn-glycerol (didodecanoyl, n-C12:0) [cytosol]

2. 1,2 diacylglycerol transport via flipping (periplasm to cytoplasm, n-C14:0)
   1,2-Diacyl-sn-glycerol (ditetradecanoyl, n-C14:0) [periplasm] => 1,2-Diacyl-sn-glycerol (ditetradecanoyl, n-C14:0) [cytosol]

3. 1,2 diacylglycerol transport via flipping (periplasm to cytoplasm, n-C14:1)
   1,2-Diacyl-sn-glycerol (ditetradec-7-enoyl, n-C14:1) [periplasm] => 1,2-Diacyl-sn-glycerol (ditetradec-7-enoyl, n-C14:1) [cytosol]

4. 1,2 diacylglycerol transport via flipping (periplasm to cytoplasm, n-C16:1)
   1,2-Diacyl-sn-glycerol (dihexadec-9-enoyl, n-C16:1) [periplasm] => 1,2-Diacyl-sn-glycerol (dihexadec-9-enoyl, n-C16:1) [cytosol]

5. 1,2 diacylglycerol transport via flipping (periplasm to cytoplasm, n-C18:0)
   1,2-Diacyl-sn-glycerol (dioctadecanoyl, n-C18:0) [periplasm] => 1,2-Diacyl-sn-glycerol (dioctadecanoyl, n-C18:0) [cytosol]

6. 1,2 diacylglycerol transport via flipping (periplasm to cytoplasm, n-C18:1)
   1,2-Diacyl-sn-glycerol (dioctadec-11-enoyl, n-C18:1) [periplasm] => 1,2-Diacyl-sn-glycerol (dioctadec-11-enoyl, n-C18:1) [cytosol]

7. 2-Acyl-sn-glycero-3-phosphatidate (n-C16:0) transporter via facilitated diffusion (periplasm)
   2-hexadecanoyl-sn-glycerol 3-phosphate [periplasm] => 2-hexadecanoyl-sn-glycerol 3-phosphate [cytosol]

8. 2-Acyl-sn-glycero-3-phosphoethanolamine (n-C12:0) transporter via facilitated diffusion (periplasm)
   2-Acyl-sn-glycero-3-phosphoethanolamine (n-C12:0) [periplasm] => 2-Acyl-sn-glycero-3-phosphoethanolamine (n-C12:0) [cytosol]

9. 2-Acyl-sn-glycero-3-phosphoethanolamine (n-C14:0) transporter via facilitated diffusion (periplasm)
   2-Acyl-sn-glycero-3-phosphoethanolamine (n-C14:0) [periplasm] => 2-Acyl-sn-glycero-3-phosphoethanolamine (n-C14:0) [cytosol]

10. 2-Acyl-sn-glycero-3-phosphoethanolamine (n-C14:1) transporter via facilitated diffusion (periplasm)
   2-Acyl-sn-glycero-3-phosphoethanolamine (n-C14:1) [periplasm] => 2-Acyl-sn-glycero-3-phosphoethanolamine (n-C14:1) [cytosol]

11. 2-Acyl-sn-glycero-3-phosphoethanolamine (n-C16:0) transporter via facilitated diffusion (periplasm)
   2-Acyl-sn-glycero-3-phosphoethanolamine (n-C16:0) [periplasm] => 2-Acyl-sn-glycero-3-phosphoethanolamine (n-C16:0) [cytosol]

12. 2-Acyl-sn-glycero-3-phosphoethanolamine (n-C16:1) transporter via facilitated diffusion (periplasm)
   2-Acyl-sn-glycero-3-phosphoethanolamine (n-C16:1) [periplasm] => 2-Acyl-sn-glycero-3-phosphoethanolamine (n-C16:1) [cytosol]

13. 2-Acyl-sn-glycero-3-phosphoethanolamine (n-C18:0) transporter via facilitated diffusion (periplasm)
   2-Acyl-sn-glycero-3-phosphoethanolamine (n-C18:0) [periplasm] => 2-Acyl-sn-glycero-3-phosphoethanolamine (n-C18:0) [cytosol]

14. 2-Acyl-sn-glycero-3-phosphoglycerol (n-C14:1) transporter via facilitated diffusion (periplasm)
   2-Acyl-sn-glycero-3-phosphoglycerol (n-C14:1) [periplasm] => 2-Acyl-sn-glycero-3-phosphoglycerol (n-C14:1) [cytosol]

15. 2-Acyl-sn-glycero-3-phosphoglycerol (n-C18:1) transporter via facilitated diffusion (periplasm)
   2-Acyl-sn-glycero-3-phosphoglycerol (n-C18:1) [periplasm] => 2-Acyl-sn-glycero-3-phosphoglycerol (n-C18:1) [cytosol]

16. 2DHGLCNkt tpp
   H+ [periplasm] + 2-Dehydro-D-gluconate [periplasm] => H+ [cytosol] + 2-Dehydro-D-gluconate [cytosol]

17. H+/Isovalerate symport (periplasm)
   H+ [periplasm] + 3-Methylbutanoic acid [periplasm] => H+ [cytosol] + 3-Methylbutanoic acid [cytosol]
   Genes: WP_013494863.1 or WP_013494866.1

18. Na+/Isovalerate symport (periplasm)
   Sodium [periplasm] + 3-Methylbutanoic acid [periplasm] => Sodium [cytosol] + 3-Methylbutanoic acid [cytosol]
   Genes: WP_013494863.1 or WP_013494866.1

19. 4-hydroxybenzoaldehyde transport in via proton symport  (periplasm)
   H+ [periplasm] + 4-Hydroxybenzaldehyde [periplasm] => H+ [cytosol] + 4-Hydroxybenzaldehyde [cytosol]

20. 4 hydroxyphenylacetate transport in via proton symport periplasm
   H+ [periplasm] + 4-Hydroxyphenylacetate [periplasm] => H+ [cytosol] + 4-Hydroxyphenylacetate [cytosol]
   Genes: WP_013495011.1

21. Acetoacetate transport via proton symport  (periplasm)
   Acetoacetate [periplasm] + H+ [periplasm] <=> Acetoacetate [cytosol] + H+ [cytosol]
   Genes: WP_013496235.1

22. N-Acetyl-D-glucosamine transport via PEP:Pyr PTS  (periplasm)
   Phosphoenolpyruvate [cytosol] + N-Acetyl-D-glucosamine [periplasm] => N-Acetyl-D-glucosamine 6-phosphate [cytosol] + Pyruvate [cytosol]
   Genes: (WP_013496416.1 and WP_083816811.1) or (WP_013496106.1 and WP_013496416.1 and WP_013496417.1)

23. Pyruvate reversible transport via proton symport (periplasm)
   H+ [periplasm] + Pyruvate [periplasm] <=> H+ [cytosol] + Pyruvate [cytosol]
   Genes: WP_013494863.1 or WP_013494866.1

24. Acetate reversible transport via proton symport (periplasm)
   Acetate [periplasm] + H+ [periplasm] <=> Acetate [cytosol] + H+ [cytosol]
   Genes: WP_013494863.1 or WP_013494866.1

25. Na+/Acetate symport (periplasm)
   Acetate [periplasm] + Sodium [periplasm] <=> Acetate [cytosol] + Sodium [cytosol]
   Genes: WP_013494863.1 or WP_013494866.1

26. Adenine transport via proton symport (reversible) (periplasm)
   Adenine [periplasm] + H+ [periplasm] <=> Adenine [cytosol] + H+ [cytosol]
   Genes: WP_013495212.1

27. L-alanine transport via ABC system (periplasm)
   ATP [cytosol] + H2O [cytosol] + L-Alanine [periplasm] => ADP [cytosol] + L-Alanine [cytosol] + H+ [cytosol] + Phosphate [cytosol]
   Genes: (WP_013494999.1 and WP_013495000.1 and WP_013495001.1 and WP_013495002.1 and WP_013496730.1) or (WP_013494999.1 and WP_013495000.1 and WP_013495001.1 and WP_013496730.1 and WP_013496731.1)

28. D-alanyl-D-alanine (DalaDala) transport via ABC system (periplasm)
   ATP [cytosol] + H2O [cytosol] + D-Alanyl-D-alanine [periplasm] => ADP [cytosol] + D-Alanyl-D-alanine [cytosol] + H+ [cytosol] + Phosphate [cytosol]
   Genes: (WP_013495105.1 and WP_013495109.1 and WP_013495167.1 and WP_013495758.1 and WP_013496200.1) or (WP_013495105.1 and WP_013495109.1 and WP_013495167.1 and WP_013496200.1 and WP_052299189.1)

29. L-alanine transport in via proton symport (periplasm)
   L-Alanine [periplasm] + H+ [periplasm] => L-Alanine [cytosol] + H+ [cytosol]
   Genes: WP_013496297.1

30. L-arginine transport via ABC system (periplasm), EC 3.6.3.21
   ATP [cytosol] + H2O [cytosol] + L-Arginine [periplasm] => ADP [cytosol] + L-Arginine [cytosol] + H+ [cytosol] + Phosphate [cytosol]
   Genes: (WP_013495982.1 and WP_013496470.1) or (WP_013495852.1 and WP_013495853.1 and WP_013495854.1 and WP_042501779.1)

31. L-aspartate transport via ABC system (periplasm), EC 3.6.3.21
   ATP [cytosol] + H2O [cytosol] + L-Aspartate [periplasm] => ADP [cytosol] + L-Aspartate [cytosol] + H+ [cytosol] + Phosphate [cytosol]
   Genes: WP_013495852.1 and WP_013495853.1 and WP_013495854.1 and WP_042501779.1

32. Butyrate transport via proton symport, reversible (periplasm)
   Butyrate (n-C4:0) [periplasm] + H+ [periplasm] <=> Butyrate (n-C4:0) [cytosol] + H+ [cytosol]
   Genes: WP_013494863.1 or WP_013494866.1 or WP_013496235.1

33. Butyrate transport via sodium symport (periplasm)
   Butyrate (n-C4:0) [periplasm] + Sodium [periplasm] => Butyrate (n-C4:0) [cytosol] + Sodium [cytosol]
   Genes: WP_013494863.1 or WP_013494866.1

34. Benzaldehyde transport in via proton symport (periplasm)
   H+ [periplasm] + Benzaldehyde [periplasm] => H+ [cytosol] + Benzaldehyde [cytosol]

35. Catechol transport via diffusion   periplasm
   Catechol [periplasm] <=> Catechol [cytosol]

36. L-Cysteinylglycine (Cys-Gly) transport via ABC system (periplasm)
   ATP [cytosol] + H2O [cytosol] + Cys-Gly [periplasm] => ADP [cytosol] + Cys-Gly [cytosol] + H+ [cytosol] + Phosphate [cytosol]
   Genes: (WP_013495105.1 and WP_013495109.1 and WP_013495167.1 and WP_013495758.1 and WP_013496200.1) or (WP_013495105.1 and WP_013495109.1 and WP_013495167.1 and WP_013496200.1 and WP_052299189.1)

37. CO2 transporter via diffusion (periplasm)
   CO2 [periplasm] <=> CO2 [cytosol]
   Genes: none (spontaneous)

38. Cytosine transport in via proton symport (periplasm)
   Cytosine [periplasm] + H+ [periplasm] => Cytosine [cytosol] + H+ [cytosol]
   Genes: WP_013495893.1

39. Copper transport via ABC system (periplasm), EC 3.6.3.4
   ATP [cytosol] + H2O [cytosol] + Cu2+ [periplasm] => ADP [cytosol] + Cu2+ [cytosol] + H+ [cytosol] + Phosphate [cytosol]
   Genes: WP_013494982.1 and WP_013494983.1 and WP_013494984.1

40. D-alanine transport in via proton symport (periplasm)
   D-Alanine [periplasm] + H+ [periplasm] => D-Alanine [cytosol] + H+ [cytosol]
   Genes: WP_013496297.1

41. Ethanol reversible transport via diffusion (periplasm)
   Ethanol [periplasm] <=> Ethanol [cytosol]
   Genes: none (spontaneous)

42. Iron (II) transport via ABC system (GTP) (periplasm)
   GTP [cytosol] + H2O [cytosol] + Fe2+ [periplasm] => Fe2+ [cytosol] + GDP [cytosol] + H+ [cytosol] + Phosphate [cytosol]
   Genes: WP_013496547.1

43. Iron (III) transport via ABC system (GTP) (periplasm)
   GTP [cytosol] + H2O [cytosol] + Fe3+ [periplasm] => Fe3+ [cytosol] + GDP [cytosol] + H+ [cytosol] + Phosphate [cytosol]
   Genes: WP_013496547.1

44. Sn-glycerol-3-phosphoglycerol transport via ABC system (periplasm)
   ATP [cytosol] + H2O [cytosol] + Glycerophosphoglycerol [periplasm] => ADP [cytosol] + Glycerophosphoglycerol [cytosol] + H+ [cytosol] + Phosphate [cytosol]

45. D-gluconate transport via proton symport, reversible (periplasm)
   D-Gluconate [periplasm] + H+ [periplasm] <=> D-Gluconate [cytosol] + H+ [cytosol]
   Genes: WP_013496403.1

46. L-glutamate transport via ABC system (periplasm), EC 3.6.3.21
   ATP [cytosol] + H2O [cytosol] + L-Glutamate [periplasm] => ADP [cytosol] + L-Glutamate [cytosol] + H+ [cytosol] + Phosphate [cytosol]
   Genes: WP_013495852.1 and WP_013495853.1 and WP_013495854.1 and WP_042501779.1

47. Glycerol transport via channel (periplasm)
   Glycerol [cytosol] <=> Glycerol [periplasm]
   Genes: none (spontaneous)

48. Glycine transport in via proton symport (periplasm)
   Glycine [periplasm] + H+ [periplasm] => Glycine [cytosol] + H+ [cytosol]
   Genes: WP_013496297.1

49. H2O transport via diffusion (periplasm)
   H2O [periplasm] <=> H2O [cytosol]
   Genes: none (spontaneous)

50. 3-hydroxycinnamic acid transport via proton symport, reversible (periplasm)
   3-hydroxycinnamic acid [periplasm] + H+ [periplasm] <=> 3-hydroxycinnamic acid [cytosol] + H+ [cytosol]
   Genes: WP_013496119.1

51. Hexanoate transport via proton symport, reversible (periplasm)
   H+ [periplasm] + Hexanoate (n-C6:0) [periplasm] <=> H+ [cytosol] + Hexanoate (n-C6:0) [cytosol]
   Genes: WP_013496235.1

52. L-histidine transport via ABC system (periplasm), EC 3.6.3.21
   ATP [cytosol] + H2O [cytosol] + L-Histidine [periplasm] => ADP [cytosol] + H+ [cytosol] + L-Histidine [cytosol] + Phosphate [cytosol]
   Genes: (WP_013495982.1 and WP_013496470.1) or (WP_013495852.1 and WP_013495853.1 and WP_013495854.1 and WP_042501779.1)

53. L-histidine reversible transport via proton symport (periplasm)
   H+ [periplasm] + L-Histidine [periplasm] <=> H+ [cytosol] + L-Histidine [cytosol]

54. 3-(3-hydroxyphenyl)propionate transport via proton symport, reversible (periplasm)
   3-(3-hydroxy-phenyl)propionate [periplasm] + H+ [periplasm] <=> 3-(3-hydroxy-phenyl)propionate [cytosol] + H+ [cytosol]
   Genes: WP_013496119.1

55. L-isoleucine transport via ABC system (periplasm)
   ATP [cytosol] + H2O [cytosol] + L-Isoleucine [periplasm] => ADP [cytosol] + H+ [cytosol] + L-Isoleucine [cytosol] + Phosphate [cytosol]
   Genes: (WP_013495852.1 and WP_013495853.1 and WP_013495854.1 and WP_042501779.1) or (WP_013494947.1 and WP_013495002.1 and WP_013495074.1 and WP_052299190.1 and WP_083816813.1) or (WP_013494999.1 and WP_013495000.1 and WP_013495001.1 and WP_013495002.1 and WP_013496730.1) or (WP_013494999.1 and WP_013495000.1 and WP_013495001.1 and WP_013496730.1 and WP_013496731.1)

56. L-leucine transport via ABC system (periplasm)
   ATP [cytosol] + H2O [cytosol] + L-Leucine [periplasm] => ADP [cytosol] + H+ [cytosol] + L-Leucine [cytosol] + Phosphate [cytosol]
   Genes: (WP_013495852.1 and WP_013495853.1 and WP_013495854.1 and WP_042501779.1) or (WP_013494947.1 and WP_013495002.1 and WP_013495074.1 and WP_052299190.1 and WP_083816813.1) or (WP_013494999.1 and WP_013495000.1 and WP_013495001.1 and WP_013495002.1 and WP_013496730.1) or (WP_013494999.1 and WP_013495000.1 and WP_013495001.1 and WP_013496730.1 and WP_013496731.1)

57. L-lysine transport via ABC system (periplasm), EC 3.6.3.21
   ATP [cytosol] + H2O [cytosol] + L-Lysine [periplasm] => ADP [cytosol] + H+ [cytosol] + L-Lysine [cytosol] + Phosphate [cytosol]
   Genes: WP_013495982.1 and WP_013496470.1

58. Methanol reversible transport via diffusion (periplasm)
   Methanol [periplasm] <=> Methanol [cytosol]
   Genes: none (spontaneous)

59. Nickel transport out via antiport (periplasm)
   Nickel [cytosol] + H+ [periplasm] + Potassium [periplasm] => H+ [cytosol] + Potassium [cytosol] + Nickel [periplasm]

60. Nitrate transport in via proton symport (periplasm)
   H+ [periplasm] + Nitrate [periplasm] => H+ [cytosol] + Nitrate [cytosol]

61. Oxalate:Formate antiporter (periplasm)
   Formate [cytosol] + Oxalate [periplasm] <=> Oxalate [cytosol] + Formate [periplasm]

62. Phosphatidate transport via ABC system (n-C12:0, periplasm)
   ATP [cytosol] + H2O [cytosol] + 1,2-didodecanoyl-sn-glycerol 3-phosphate [cytosol] => ADP [cytosol] + H+ [cytosol] + Phosphate [cytosol] + 1,2-didodecanoyl-sn-glycerol 3-phosphate [periplasm]
   Genes: WP_013495737.1 or WP_013495738.1

63. Phosphatidate transport via ABC system (n-C14:0, periplasm)
   ATP [cytosol] + H2O [cytosol] + 1,2-ditetradecanoyl-sn-glycerol 3-phosphate [cytosol] => ADP [cytosol] + H+ [cytosol] + Phosphate [cytosol] + 1,2-ditetradecanoyl-sn-glycerol 3-phosphate [periplasm]
   Genes: WP_013495737.1 or WP_013495738.1

64. Phosphatidate transport via ABC system (n-C14:1, periplasm)
   ATP [cytosol] + H2O [cytosol] + 1,2-ditetradec-7-enoyl-sn-glycerol 3-phosphate [cytosol] => ADP [cytosol] + H+ [cytosol] + Phosphate [cytosol] + 1,2-ditetradec-7-enoyl-sn-glycerol 3-phosphate [periplasm]
   Genes: WP_013495737.1 or WP_013495738.1

65. Phosphatidate transport via ABC system (n-C16:0, periplasm)
   ATP [cytosol] + H2O [cytosol] + 1,2-dihexadecanoyl-sn-glycerol 3-phosphate [cytosol] => ADP [cytosol] + H+ [cytosol] + Phosphate [cytosol] + 1,2-dihexadecanoyl-sn-glycerol 3-phosphate [periplasm]
   Genes: WP_013495737.1 or WP_013495738.1

66. Phosphatidate transport via ABC system (n-C16:1, periplasm)
   ATP [cytosol] + H2O [cytosol] + 1,2-dihexadec-9-enoyl-sn-glycerol 3-phosphate [cytosol] => ADP [cytosol] + H+ [cytosol] + Phosphate [cytosol] + 1,2-dihexadec-9-enoyl-sn-glycerol 3-phosphate [periplasm]
   Genes: WP_013495737.1 or WP_013495738.1

67. Phosphatidate transport via ABC system (n-C18:0, periplasm)
   ATP [cytosol] + H2O [cytosol] + 1,2-dioctadecanoyl-sn-glycerol 3-phosphate [cytosol] => ADP [cytosol] + H+ [cytosol] + Phosphate [cytosol] + 1,2-dioctadecanoyl-sn-glycerol 3-phosphate [periplasm]
   Genes: WP_013495737.1 or WP_013495738.1

68. Phosphatidate transport via ABC system (n-C18:1, periplasm)
   ATP [cytosol] + H2O [cytosol] + 1,2-dioctadec-11-enoyl-sn-glycerol 3-phosphate [cytosol] => ADP [cytosol] + H+ [cytosol] + Phosphate [cytosol] + 1,2-dioctadec-11-enoyl-sn-glycerol 3-phosphate [periplasm]
   Genes: WP_013495737.1 or WP_013495738.1

69. Phosphatidylethanolamine transport via ABC system (n-C12:0, periplasm)
   ATP [cytosol] + H2O [cytosol] + Phosphatidylethanolamine (didodecanoyl, n-C12:0) [cytosol] => ADP [cytosol] + H+ [cytosol] + Phosphate [cytosol] + Phosphatidylethanolamine (didodecanoyl, n-C12:0) [periplasm]
   Genes: WP_013495737.1 or WP_013495738.1

70. Phosphatidylethanolamine transport via ABC system (n-C14:0, periplasm)
   ATP [cytosol] + H2O [cytosol] + Phosphatidylethanolamine (ditetradecanoyl, n-C14:0) [cytosol] => ADP [cytosol] + H+ [cytosol] + Phosphate [cytosol] + Phosphatidylethanolamine (ditetradecanoyl, n-C14:0) [periplasm]
   Genes: WP_013495737.1 or WP_013495738.1

71. Phosphatidylethanolamine transport via ABC system (n-C14:1, periplasm)
   ATP [cytosol] + H2O [cytosol] + Phosphatidylethanolamine (ditetradec-7-enoyl, n-C14:1) [cytosol] => ADP [cytosol] + H+ [cytosol] + Phosphate [cytosol] + Phosphatidylethanolamine (ditetradec-7-enoyl, n-C14:1) [periplasm]
   Genes: WP_013495737.1 or WP_013495738.1

72. Phosphatidylethanolamine transport via ABC system (n-C16:0, periplasm)
   ATP [cytosol] + H2O [cytosol] + Phosphatidylethanolamine (dihexadecanoyl, n-C16:0) [cytosol] => ADP [cytosol] + H+ [cytosol] + Phosphate [cytosol] + Phosphatidylethanolamine (dihexadecanoyl, n-C16:0) [periplasm]
   Genes: WP_013495737.1 or WP_013495738.1

73. Phosphatidylethanolamine transport via ABC system (n-C16:1, periplasm)
   ATP [cytosol] + H2O [cytosol] + Phosphatidylethanolamine (dihexadec-9enoyl, n-C16:1) [cytosol] => ADP [cytosol] + H+ [cytosol] + Phosphate [cytosol] + Phosphatidylethanolamine (dihexadec-9enoyl, n-C16:1) [periplasm]
   Genes: WP_013495737.1 or WP_013495738.1

74. Phosphatidylethanolamine transport via ABC system (n-C18:0, periplasm)
   ATP [cytosol] + H2O [cytosol] + Phosphatidylethanolamine (dioctadecanoyl, n-C18:0) [cytosol] => ADP [cytosol] + H+ [cytosol] + Phosphate [cytosol] + Phosphatidylethanolamine (dioctadecanoyl, n-C18:0) [periplasm]
   Genes: WP_013495737.1 or WP_013495738.1

75. Phosphatidylglycerol transport via ABC system (n-C14:0, periplasm)
   ATP [cytosol] + H2O [cytosol] + Phosphatidylglycerol (ditetradecanoyl, n-C14:0) [cytosol] => ADP [cytosol] + H+ [cytosol] + Phosphate [cytosol] + Phosphatidylglycerol (ditetradecanoyl, n-C14:0) [periplasm]
   Genes: WP_013495737.1 or WP_013495738.1

76. Phosphatidylglycerol transport via ABC system (n-C14:1, periplasm)
   ATP [cytosol] + H2O [cytosol] + Phosphatidylglycerol (ditetradec-7-enoyl, n-C14:1) [cytosol] => ADP [cytosol] + H+ [cytosol] + Phosphate [cytosol] + Phosphatidylglycerol (ditetradec-7-enoyl, n-C14:1) [periplasm]
   Genes: WP_013495737.1 or WP_013495738.1

77. Phosphatidylglycerol transport via ABC system (n-C16:0, periplasm)
   ATP [cytosol] + H2O [cytosol] + Phosphatidylglycerol (dihexadecanoyl, n-C16:0) [cytosol] => ADP [cytosol] + H+ [cytosol] + Phosphate [cytosol] + Phosphatidylglycerol (dihexadecanoyl, n-C16:0) [periplasm]
   Genes: WP_013495737.1 or WP_013495738.1

78. Phosphatidylglycerol transport via ABC system (n-C16:1, periplasm)
   ATP [cytosol] + H2O [cytosol] + Phosphatidylglycerol (dihexadec-9-enoyl, n-C16:1) [cytosol] => ADP [cytosol] + H+ [cytosol] + Phosphate [cytosol] + Phosphatidylglycerol (dihexadec-9-enoyl, n-C16:1) [periplasm]
   Genes: WP_013495737.1 or WP_013495738.1

79. Phosphatidylglycerol transport via ABC system (n-C18:1, periplasm)
   ATP [cytosol] + H2O [cytosol] + Phosphatidylglycerol (dioctadec-11-enoyl, n-C18:1) [cytosol] => ADP [cytosol] + H+ [cytosol] + Phosphate [cytosol] + Phosphatidylglycerol (dioctadec-11-enoyl, n-C18:1) [periplasm]
   Genes: WP_013495737.1 or WP_013495738.1

80. Phosphatidylglycerophosphate transport via ABC system (n-C12:0, periplasm)
   ATP [cytosol] + H2O [cytosol] + Phosphatidylglycerophosphate (didodecanoyl, n-C12:0) [cytosol] => ADP [cytosol] + H+ [cytosol] + Phosphate [cytosol] + Phosphatidylglycerophosphate (didodecanoyl, n-C12:0) [periplasm]
   Genes: WP_013495737.1 or WP_013495738.1

81. Phosphatidylglycerophosphate transport via ABC system (n-C18:0, periplasm)
   ATP [cytosol] + H2O [cytosol] + Phosphatidylglycerophosphate (dioctadecanoyl, n-C18:0) [cytosol] => ADP [cytosol] + H+ [cytosol] + Phosphate [cytosol] + Phosphatidylglycerophosphate (dioctadecanoyl, n-C18:0) [periplasm]
   Genes: WP_013495737.1 or WP_013495738.1

82. Phosphatidylglycerophosphate transport via ABC system (n-C18:1, periplasm)
   ATP [cytosol] + H2O [cytosol] + Phosphatidylglycerophosphate (dioctadec-11-enoyl, n-C18:1) [cytosol] => ADP [cytosol] + H+ [cytosol] + Phosphate [cytosol] + Phosphatidylglycerophosphate (dioctadec-11-enoyl, n-C18:1) [periplasm]
   Genes: WP_013495737.1 or WP_013495738.1

83. Inorganic diphosphatase (one proton translocation) (periplasm), EC 3.6.1.1
   H2O [cytosol] + Diphosphate [cytosol] => 2 Phosphate [cytosol] + H+ [periplasm]
   Genes: WP_013494928.1

84. H+/Propionate symporter (periplasm)
   H+ [periplasm] + Propionate (n-C3:0) [periplasm] => H+ [cytosol] + Propionate (n-C3:0) [cytosol]
   Genes: WP_013494863.1 or WP_013494866.1

85. Na+/Propionate symporter (periplasm)
   Sodium [periplasm] + Propionate (n-C3:0) [periplasm] => Sodium [cytosol] + Propionate (n-C3:0) [cytosol]
   Genes: WP_013494863.1 or WP_013494866.1

86. L-proline transport via ABC system (periplasm)
   ATP [cytosol] + H2O [cytosol] + L-Proline [periplasm] => ADP [cytosol] + H+ [cytosol] + Phosphate [cytosol] + L-Proline [cytosol]
   Genes: WP_013495852.1 and WP_013495853.1 and WP_013495854.1 and WP_042501779.1

87. L-proline reversible transport via proton symport (periplasm)
   H+ [periplasm] + L-Proline [periplasm] <=> H+ [cytosol] + L-Proline [cytosol]
   Genes: WP_013496609.1

88. L-Prolinylglycine (Pro-Gly) transport via ABC system (periplasm)
   ATP [cytosol] + H2O [cytosol] + L-Prolinylglycine [periplasm] => ADP [cytosol] + H+ [cytosol] + Phosphate [cytosol] + L-Prolinylglycine [cytosol]
   Genes: (WP_013495105.1 and WP_013495109.1 and WP_013495167.1 and WP_013495758.1 and WP_013496200.1) or (WP_013495105.1 and WP_013495109.1 and WP_013495167.1 and WP_013496200.1 and WP_052299189.1)

89. Putrescine transport via ABC system (periplasm), EC 3.6.3.31
   ATP [cytosol] + H2O [cytosol] + Putrescine [periplasm] => ADP [cytosol] + H+ [cytosol] + Phosphate [cytosol] + Putrescine [cytosol]
   Genes: WP_013495129.1

90. Pyruvate transport via sodium symport
   Sodium [periplasm] + Pyruvate [periplasm] => Sodium [cytosol] + Pyruvate [cytosol]
   Genes: WP_013494863.1 or WP_013494866.1

91. D-ribose transport via ABC system (periplasm), EC 3.6.3.17
   ATP [cytosol] + H2O [cytosol] + D-Ribose [periplasm] => ADP [cytosol] + H+ [cytosol] + Phosphate [cytosol] + D-Ribose [cytosol]
   Genes: WP_013495734.1

92. Taurine transport via ABC system (periplasm), EC 3.6.3.36
   ATP [cytosol] + H2O [cytosol] + Taurine [periplasm] => ADP [cytosol] + H+ [cytosol] + Phosphate [cytosol] + Taurine [cytosol]

93. L-threonine transport via ABC system (periplasm)
   ATP [cytosol] + H2O [cytosol] + L-Threonine [periplasm] => ADP [cytosol] + H+ [cytosol] + Phosphate [cytosol] + L-Threonine [cytosol]
   Genes: (WP_013494999.1 and WP_013495000.1 and WP_013495001.1 and WP_013495002.1 and WP_013496730.1) or (WP_013494999.1 and WP_013495000.1 and WP_013495001.1 and WP_013496730.1 and WP_013496731.1)

94. UHBZ1t LPAREN pp RPAREN
   H+ [periplasm] + 4-Hydroxybenzoate [periplasm] <=> 4-Hydroxybenzoate [cytosol] + H+ [cytosol]

95. L-valine transport via ABC system (periplasm)
   ATP [cytosol] + H2O [cytosol] + L-Valine [periplasm] => ADP [cytosol] + H+ [cytosol] + Phosphate [cytosol] + L-Valine [cytosol]
   Genes: (WP_013495852.1 and WP_013495853.1 and WP_013495854.1 and WP_042501779.1) or (WP_013494947.1 and WP_013495002.1 and WP_013495074.1 and WP_052299190.1 and WP_083816813.1) or (WP_013494999.1 and WP_013495000.1 and WP_013495001.1 and WP_013495002.1 and WP_013496730.1) or (WP_013494999.1 and WP_013495000.1 and WP_013495001.1 and WP_013496730.1 and WP_013496731.1)

96. Glutathione export via ABC system (cytoplasm to periplasm)
   ATP [cytosol] + Reduced glutathione [cytosol] + H2O [cytosol] => ADP [cytosol] + H+ [cytosol] + Phosphate [cytosol] + Reduced glutathione [periplasm]

97. Reduced glutathione via ABC system (periplasm)
   ATP [cytosol] + H2O [cytosol] + Reduced glutathione [periplasm] => ADP [cytosol] + Reduced glutathione [cytosol] + H+ [cytosol] + Phosphate [cytosol]
   Genes: (WP_013495880.1 and WP_013496200.1 and WP_013496201.1 and WP_013496327.1) or (WP_013496200.1 and WP_013496201.1 and WP_013496202.1 and WP_013496327.1)

Genes: WP_013494863.1, WP_013494866.1, WP_013495011.1, WP_013496235.1, WP_013496416.1, WP_083816811.1, WP_013496106.1, WP_013496417.1, WP_013495212.1, WP_013494999.1, WP_013495000.1, WP_013495001.1, WP_013495002.1, WP_013496730.1, WP_013496731.1, WP_013495105.1, WP_013495109.1, WP_013495167.1, WP_013495758.1, WP_013496200.1, WP_052299189.1, WP_013496297.1, WP_013495982.1, WP_013496470.1, WP_013495852.1, WP_013495853.1, WP_013495854.1, WP_042501779.1, WP_013495893.1, WP_013494982.1, WP_013494983.1, WP_013494984.1, WP_013496547.1, WP_013496403.1, WP_013495880.1, WP_013496201.1, WP_013496327.1, WP_013496202.1, WP_013496119.1, WP_013494947.1, WP_013495074.1, WP_052299190.1, WP_083816813.1, WP_013495737.1, WP_013495738.1, WP_013494928.1, WP_013496609.1, WP_013495129.1, WP_013495734.1

Subsystem: Transport, Inner Membrane